Phenylalanine metabolism - Methylotenera mobilis
KEGG pathway mmb00360
Organism: Methylotenera mobilis (Prokaryotes > Bacteria > Betaproteobacteria > Methylotenera)
The steps and any description are KEGG's general ones. This genome's genes are matched to them by orthology.
Class: Metabolism > Amino acid metabolism

Reactions:
* trans-Cinnamate => cis-3-(3-Carboxyethenyl)-3,5-cyclohexadiene-1,2-diol. trans-Cinnamate + Oxygen + NADH + H+ <=> cis-3-(3-Carboxyethenyl)-3,5-cyclohexadiene-1,2-diol + NAD+ (R06783, EC 1.14.12.19). Catalysed by 3-phenylpropionate/trans-cinnamate dioxygenase ferredoxin component: Mmol_1123.
* Phenylpropanoate => cis-3-(Carboxy-ethyl)-3,5-cyclo-hexadiene-1,2-diol. Phenylpropanoate + Oxygen + NADH + H+ <=> cis-3-(Carboxy-ethyl)-3,5-cyclo-hexadiene-1,2-diol + NAD+ (R06782, EC 1.14.12.19). Catalysed by 3-phenylpropionate/trans-cinnamate dioxygenase ferredoxin component: Mmol_1123.
* Phenylpyruvate <=> L-Phenylalanine. L-Phenylalanine + 2-Oxoglutarate <=> Phenylpyruvate + L-Glutamate (R00694, EC 2.6.1.1, 2.6.1.9). Catalysed by aspartate aminotransferase: Mmol_1188; histidinol-phosphate aminotransferase: Mmol_0312, Mmol_0992.
* L-Phenylalanine => 2-Phenylacetamide. L-Phenylalanine + Oxygen <=> 2-Phenylacetamide + CO2 (R00698, EC 1.11.1.21). Catalysed by catalase-peroxidase: Mmol_0150.
